Organism: Nitrospirillum amazonense CBAmc, genome GCF_000730165.1 (Alphaproteobacteria); 5 of 37 orthologous groups of one pathway present.

- MltE, Lytic murein transglycosylase or regulatory protein (may contain LysM/invasin domain), includes type III secretion system proteins IagB/IpgF/YsaH (COG0741): Y958_RS04765 (WP_088872481.1, 309 aa), Y958_RS06950 (WP_244909213.1, 652 aa)
- SctL, Flagellar biosynthesis/Type III secretion system stator protein FliH/YscL/OrgB/HrpE, SctL family (COG1317): Y958_RS08925 (WP_088871725.1, 236 aa)
- SctN, Flagellar biosynthesis/Type III secretion system ATPase FliI/YscN/InvC/EscN, SctN family (COG1157): Y958_RS08985 (WP_088871734.1, 445 aa)
- SctQ, Flagellar biosynthesis/Type III secretion system protein FliN/YscQ/SpaO/HrcQ, SctQ family (COG1886): Y958_RS08930 (WP_004273939.1, 100 aa), Y958_RS31865 (WP_186291285.1, 100 aa)
- YlqH, Type III secretion system substrate exporter, FlhB-like (COG2257): Y958_RS06040 (WP_088872517.1, 117 aa)
Not found in this genome: FlgN (COG3418), LcrH (COG6021), LcrQ (COG6030), SctA (COG6009), SctB (COG6010), SctD (COG6011), SctE (COG5613), SctF (COG6012), SctG (COG3126), SctI (COG6013), SctJ (COG4669), SctK (COG6014), SctO (COG6015), SctP (COG6016), SctR (COG4790), SctS (COG4794), SctT (COG4791), SctU (COG4792), SctV (COG4789), SctW (COG6017), SycN (COG6023), TyeA (COG6024), YopE (COG6025), YopH (COG5599), YopM (COG4886), YopP (COG6026), YopR (COG6028), YopT (COG6029), YscB (COG6020), YscE (COG6019), YscG (COG6018), YscX (COG6022)

Pathway or system: Type III secretion system.
